# Cell cycle organisation > DNA replication > elongation > DNA-tracking platform

Organism: Lotus japonicus
Source: MapMan bin assignment (PLAZA 5.0)

Cell cycle organisation > DNA replication > elongation > DNA-tracking platform > sliding clamp protein (PCNA) (1):
- Lj6g0014589

Cell cycle organisation > DNA replication > elongation > DNA-tracking platform > PCNA sliding clamp loader complex (5):
- Lj1g0008455
- Lj1g0021925
- Lj2g0025638
- Lj3g0003647
- Lj4g0008217

Identifier: 13.2.3.4
Parent bin: Cell cycle organisation > DNA replication > elongation
Child terms with annotated genes: Cell cycle organisation > DNA replication > elongation > DNA-tracking platform > sliding clamp protein (PCNA) (1); Cell cycle organisation > DNA replication > elongation > DNA-tracking platform > PCNA sliding clamp loader complex (5)
